Lipopolysaccharide biosynthesis in Vreelandella glaciei

Class: Bacterial outer membrane biogenesis. Proteins placed by automatic annotation (unreviewed entries).

Member: 3-deoxy-8-phosphooctulonate synthase (EC 2.5.1.55). Genes: kdsA (HZS80_14495, A0A7Z0LUG1)
  D-arabinose 5-phosphate + phosphoenolpyruvate + H2O = 3-deoxy-alpha-D-manno-2-octulosonate-8-phosphate + phosphate [RHEA:14053]
Member: Kdo2-lipid IVA acyltransferase (EC 2.3.1.241). Genes: lpxL (HZS80_10445, A0A7Z0LT08)
  an alpha-Kdo-(2->4)-alpha-Kdo-(2->6)-lipid IVA + a fatty acyl-[ACP] = an alpha-Kdo-(2->4)-alpha-Kdo-(2->6)-(acyl)-lipid IVA + holo-[ACP] [RHEA:69396]
